S-adenosyl-L-methionine biosynthesis in Steinernema carpocapsae

Class: Amino-acid biosynthesis. Proteins placed by automatic annotation (unreviewed entries).

Sub-pathway: S-adenosyl-L-methionine from L-methionine
Step 1 of 1: methionine adenosyltransferase (EC 2.5.1.6). Genes: L596_011782 (A0A4U5NVD0), L596_005295 (A0A4U8V004)
  L-methionine + ATP + H2O = S-adenosyl-L-methionine + phosphate + diphosphate [RHEA:21080]
